One CAZy family.
Activities in Family: Modules of approx. 100 residues found at the C-terminus of plant GH9 enzymes. Distantly related to CBM2 modules. Binding to crystalline cellulose demonstrated in the case of Solanum lycopersicum Cel8 enzyme (SlCel9C1).

This is Carbohydrate-Binding Module family CBM49.